Pyruvate metabolism - Streptomyces ambofaciens
KEGG pathway samb00620
Organism: Streptomyces ambofaciens (Prokaryotes > Bacteria > Actinomycetota > Streptomyces)
The steps and any description are KEGG's general ones. This genome's genes are matched to them by orthology.
Class: Metabolism > Carbohydrate metabolism

## Pyruvate oxidation, pyruvate => acetyl-CoA (module M00307, complete in this genome)
1. Pyruvate + Thiamin diphosphate => 2-(alpha-Hydroxyethyl)thiamine diphosphate. Pyruvate + Thiamin diphosphate <=> 2-(alpha-Hydroxyethyl)thiamine diphosphate + CO2 (R00014, EC 1.2.4.1). Catalysed by pyruvate dehydrogenase E1 component: aceE (SAM23877_2440), aceE (SAM23877_0476), aceE (SAM23877_2278).
2. 2-(alpha-Hydroxyethyl)thiamine diphosphate + Enzyme N6-(lipoyl)lysine <=> [Dihydrolipoyllysine-residue acetyltransferase] S-acetyldihydrolipoyllysine + Thiamin diphosphate (R03270, EC 1.2.4.1). Catalysed by pyruvate dehydrogenase E1 component: aceE.
3. [Dihydrolipoyllysine-residue acetyltransferase] S-acetyldihydrolipoyllysine <=> Acetyl-CoA + Enzyme N6-(dihydrolipoyl)lysine. Acetyl-CoA + Enzyme N6-(dihydrolipoyl)lysine <=> CoA + [Dihydrolipoyllysine-residue acetyltransferase] S-acetyldihydrolipoyllysine (R02569, EC 2.3.1.12). Catalysed by pyruvate dehydrogenase E2 component (dihydrolipoyllysine-residue acetyltransferase): dlaT (SAM23877_2276).
  Alternative to steps 1-3: Pyruvate => Acetyl-CoA. Pyruvate + CoA + NAD+ <=> Acetyl-CoA + CO2 + NADH + H+ (R00209, EC 1.2.1.104). Catalysed by pyruvate dehydrogenase E1 component: aceE; dihydrolipoyl dehydrogenase: SAM23877_5796, SAM23877_2275; pyruvate dehydrogenase E2 component (dihydrolipoyllysine-residue acetyltransferase): dlaT. Alternatively: 2 Reduced ferredoxin + Acetyl-CoA + CO2 + 2 H+ <=> 2 Oxidized ferredoxin + Pyruvate + CoA (R01196, EC 1.2.7.11). Catalysed by 2-oxoglutarate/2-oxoacid ferredoxin oxidoreductase subunit alpha: korA (SAM23877_4430); 2-oxoglutarate/2-oxoacid ferredoxin oxidoreductase subunit beta: korB (SAM23877_4429).
4. Enzyme N6-(dihydrolipoyl)lysine <=> Enzyme N6-(lipoyl)lysine. Enzyme N6-(dihydrolipoyl)lysine + NAD+ <=> Enzyme N6-(lipoyl)lysine + NADH + H+ (R07618, EC 1.8.1.4). Catalysed by dihydrolipoyl dehydrogenase: SAM23877_5796, SAM23877_2275.

## Phosphate acetyltransferase-acetate kinase pathway, acetyl-CoA => acetate (module M00579, complete in this genome)
1. Acetyl-CoA <=> Acetyl phosphate. Acetyl-CoA + Orthophosphate <=> CoA + Acetyl phosphate (R00230, EC 2.3.1.8). Catalysed by phosphate acetyltransferase: pta (SAM23877_5169).
2. Acetyl phosphate <=> Acetate. ATP + Acetate <=> ADP + Acetyl phosphate (R00315, EC 2.7.2.1). Catalysed by acetate kinase: ackA (SAM23877_5168).

## CAM (Crassulacean acid metabolism), dark (module M00168, complete in this genome)
1. Phosphoenolpyruvate + CO2 => Oxaloacetate. Orthophosphate + Oxaloacetate <=> H2O + Phosphoenolpyruvate + CO2 (R00345, EC 4.1.1.31). Catalysed by phosphoenolpyruvate carboxylase: ppc (SAM23877_3176).
2. Oxaloacetate <=> (S)-Malate. (S)-Malate + NAD+ <=> Oxaloacetate + NADH + H+ (R00342, EC 1.1.1.37). Catalysed by malate dehydrogenase: mdh (SAM23877_4639).

## Further reactions
  Pyruvate <=> Phosphoenolpyruvate. ATP + Pyruvate + Orthophosphate <=> AMP + Phosphoenolpyruvate + Diphosphate (R00206, EC 2.7.9.1). Catalysed by pyruvate, orthophosphate dikinase: ppdK (SAM23877_2545).
  Phosphoenolpyruvate => Pyruvate. ATP + Pyruvate <=> ADP + Phosphoenolpyruvate (R00200, EC 2.7.1.40). Catalysed by pyruvate kinase: pyk (SAM23877_5167), pyk (SAM23877_2099).
  Acetyl phosphate => Acetate. Acetyl phosphate + H2O <=> Acetate + Orthophosphate (R00317, EC 3.6.1.7). Catalysed by acylphosphatase: acyP (SAM23877_5330).
  Acetate <=> Acetyl adenylate. ATP + Acetate <=> Diphosphate + Acetyl adenylate (R00316, EC 6.2.1.1). Catalysed by acetyl-CoA synthetase: acs (SAM23877_4100), SAM23877_5929.
  Acetyl adenylate <=> Acetyl-CoA. Acetyl adenylate + CoA <=> AMP + Acetyl-CoA (R00236, EC 6.2.1.1). Catalysed by acetyl-CoA synthetase: acs, SAM23877_5929.
  Acetyl-CoA => Acetoacetyl-CoA. 2 Acetyl-CoA <=> CoA + Acetoacetyl-CoA (R00238, EC 2.3.1.9). Catalysed by acetyl-CoA C-acetyltransferase: SAM23877_4316, SAM23877_5146, bktB (SAM23877_6566), SAM23877_6383, fadA (SAM23877_3131).
  Acetyl-CoA => (S)-Malate. (S)-Malate + CoA <=> Acetyl-CoA + H2O + Glyoxylate (R00472, EC 2.3.3.9). Catalysed by malate synthase: aceB (SAM23877_5967).
  (S)-Malate <=> Pyruvate. (S)-Malate + NAD+ <=> Pyruvate + CO2 + NADH + H+ (R00214, EC 1.1.1.38). Catalysed by malate dehydrogenase (oxaloacetate-decarboxylating): ytsJ (SAM23877_5049), SAM23877_2988.
  Pyruvate => Oxaloacetate. ATP + Pyruvate + HCO3- <=> ADP + Orthophosphate + Oxaloacetate (R00344, EC 6.4.1.1). Catalysed by pyruvate carboxylase: pyc (SAM23877_6980).
  Pyruvate => Acetate. Pyruvate + Ubiquinone + H2O <=> Acetate + Ubiquinol + CO2 (R03145, EC 1.2.5.1). Catalysed by pyruvate dehydrogenase (quinone): poxB (SAM23877_5870), SAM23877_6226.
  Acetyl-CoA => Malonyl-CoA. ATP + Acetyl-CoA + HCO3- <=> ADP + Orthophosphate + Malonyl-CoA (R00742, EC 6.4.1.2). Catalysed by acetyl-CoA/propionyl-CoA/long-chain acyl-CoA carboxylase, biotin carboxylase, biotin carboxyl carrier protein: bccA (SAM23877_4742).
  Acetyl-CoA => alpha-Isopropylmalate. alpha-Isopropylmalate + CoA <=> Acetyl-CoA + 3-Methyl-2-oxobutanoic acid + H2O (R01213, EC 2.3.3.13). Catalysed by 2-isopropylmalate synthase: leuA (SAM23877_2578), SAM23877_5281.
  (R)-Lactate <=> Pyruvate. (R)-Lactate + NAD+ <=> Pyruvate + NADH + H+ (R00704, EC 1.1.1.28). Catalysed by D-lactate dehydrogenase: ddh (SAM23877_2214).
  Phosphoenolpyruvate => Pyruvate. Nucleoside triphosphate + Pyruvate <=> NDP + Phosphoenolpyruvate (R02320, EC 2.7.1.40). Catalysed by pyruvate kinase: pyk.
  Oxaloacetate <=> Phosphoenolpyruvate. GTP + Oxaloacetate <=> GDP + Phosphoenolpyruvate + CO2 (R00431, EC 4.1.1.32). Catalysed by phosphoenolpyruvate carboxykinase (GTP): pckG (SAM23877_4794).
  Oxaloacetate <=> Phosphoenolpyruvate. ITP + Oxaloacetate <=> IDP + Phosphoenolpyruvate + CO2 (R00726, EC 4.1.1.32). Catalysed by phosphoenolpyruvate carboxykinase (GTP): pckG.
  (S)-Malate <=> Fumarate. (S)-Malate <=> Fumarate + H2O (R01082, EC 4.2.1.2). Catalysed by fumarate hydratase, class I: fumB (SAM23877_4845); fumarate hydratase, class II: fumC (SAM23877_4844).
  (S)-Lactate => Acetate. (S)-Lactate + Oxygen <=> Acetate + CO2 + H2O (R00319, EC 1.13.12.4). Catalysed by lactate 2-monooxygenase: SAM23877_6765.
  Ethanol <=> Acetaldehyde. Ethanol + NADP+ <=> Acetaldehyde + NADPH + H+ (R00746, EC 1.1.1.2). Catalysed by alcohol dehydrogenase (NADP+): yahK (SAM23877_4767).
  Acetaldehyde <=> Acetate. Acetaldehyde + NAD+ + H2O <=> Acetate + NADH + H+ (R00710, EC 1.2.1.3). Catalysed by aldehyde dehydrogenase (NAD+): yfmT (SAM23877_4144), SAM23877_0956, ald (SAM23877_1766), dhaS (SAM23877_4732).
  Acetaldehyde <=> Acetate. Acetaldehyde + NADP+ + H2O <=> Acetate + NADPH + H+ (R00711, EC 1.2.1.-). Catalysed by aldehyde dehydrogenase: acoD (SAM23877_1262).
  Ethanol <=> Acetaldehyde. Ethanol + NAD+ <=> Acetaldehyde + NADH + H+ (R00754, EC 1.1.1.1). Catalysed by S-(hydroxymethyl)glutathione dehydrogenase / alcohol dehydrogenase: SAM23877_1765; alcohol dehydrogenase, propanol-preferring: SAM23877_0847.
  (R)-S-Lactoylglutathione => (R)-Lactate. (R)-S-Lactoylglutathione + H2O <=> Glutathione + (R)-Lactate (R01736, EC 3.1.2.6). Catalysed by hydroxyacylglutathione hydrolase: SAM23877_1561.

## Compounds on the reference map, across all species
Pyruvate; Acetyl-CoA; Acetate; Oxaloacetate; Succinate; Formate; Thiamin diphosphate; Phosphoenolpyruvate; Malonyl-CoA; Acetaldehyde; Fumarate; (S)-Malate; (S)-Lactate; Acetyl phosphate; (R)-Lactate; Acetoacetyl-CoA; (S)-Lactaldehyde; Ethanol; Methylglyoxal; (R)-Lactaldehyde; (R)-2-Hydroxybutane-1,2,4-tricarboxylate; (R)-2-Ethylmalate; alpha-Isopropylmalate; Acetylenedicarboxylate; (R)-S-Lactoylglutathione; 2-Hydroxyethylenedicarboxylate; 2-(alpha-Hydroxyethyl)thiamine diphosphate; Acetyl adenylate; 2-Propylmalate; Enzyme N6-(lipoyl)lysine; Enzyme N6-(dihydrolipoyl)lysine; [Dihydrolipoyllysine-residue acetyltransferase] S-acetyldihydrolipoyllysine

## Modules complete in this genome
  Phosphate acetyltransferase-acetate kinase pathway, acetyl-CoA => acetate (M00579)
  CAM (Crassulacean acid metabolism), dark (M00168)
  Pyruvate oxidation, pyruvate => acetyl-CoA (M00307)

## Related pathways
  Glycolysis / Gluconeogenesis; Citrate cycle (TCA cycle); Fatty acid biosynthesis; Alanine, aspartate and glutamate metabolism; Glycine, serine and threonine metabolism; Valine, leucine and isoleucine biosynthesis; Lysine biosynthesis; Glyoxylate and dicarboxylate metabolism; Propanoate metabolism; Butanoate metabolism; Nicotinate and nicotinamide metabolism; Biosynthesis of type II polyketide backbone; Biosynthesis of enediyne antibiotics
